L-arginine biosynthesis in Arcanobacterium buesumense

Class: Amino-acid biosynthesis. Proteins placed by automatic annotation (unreviewed entries).

Sub-pathway: carbamoyl phosphate from bicarbonate
Step 1 of 1: carbamoyl-phosphate synthase (glutamine-hydrolyzing) (EC 6.3.5.5); carbamoyl-phosphate synthase (ammonia) (EC 6.3.4.16). Genes: carB (HC352_04980, A0A6H2EKV1)
  hydrogencarbonate + L-glutamine + 2 ATP + H2O = carbamoyl phosphate + L-glutamate + 2 ADP + phosphate + 2 H(+) [RHEA:18633]
  hydrogencarbonate + NH4(+) + 2 ATP = carbamoyl phosphate + 2 ADP + phosphate + 2 H(+) [RHEA:18029]

Sub-pathway: L-arginine from L-ornithine and carbamoyl phosphate
Step 2 of 3: argininosuccinate synthase (EC 6.3.4.5). Genes: argG (HC352_02465, A0A6H2EKP6)
  L-citrulline + L-aspartate + ATP = 2-(N(omega)-L-arginino)succinate + AMP + diphosphate + H(+) [RHEA:10932]
Step 3 of 3: argininosuccinate lyase (EC 4.3.2.1). Genes: argH (HC352_02470, A0A6H2EJW5)
  2-(N(omega)-L-arginino)succinate = fumarate + L-arginine [RHEA:24020]

Not placed at a step:
Other members. Genes: argR (HC352_04645, A0A6H2ELA0)
